Organism: Loa loa. Proteins placed by automatic annotation (unreviewed entries).

Member. Genes: LOAG_04515 (A0A1I7VX76)
  N-(9Z-octadecenoyl)-sphing-4-enine + UDP-alpha-D-xylose = beta-D-xylosyl-(1<->1')-N-(9Z-octadecenoyl)-sphing-4-enine + UDP + H(+) [RHEA:70247]
  UDP-alpha-D-xylose + an N-acylsphing-4-enine = a beta-D-xylosyl-(1<->1')-N-acylsphing-4-enine + UDP + H(+) [RHEA:70243]
Other members. Genes: LOAG_08632 (A0A1I7VNK9)

Pathway: sphingolipid metabolism (lipid metabolism) in Loa loa.
